Organism: Amazona guildingii. Proteins placed by automatic annotation (unreviewed entries).

Sub-pathway: L-asparagine from L-aspartate (L-Gln route)
Step 1 of 1: asparagine synthase (glutamine-hydrolyzing) (EC 6.3.5.4). Genes: Asns (AMAGUI_R08863, A0A7L0MKG4)
  L-aspartate + L-glutamine + ATP + H2O = L-asparagine + L-glutamate + AMP + diphosphate + H(+) [RHEA:12228]

Pathway: L-asparagine biosynthesis (amino-acid biosynthesis) in Amazona guildingii.
